Vitamin B6 metabolism in unclassified Sutterellaceae (metagenomic species pangenome msp_0954)
Subsystem of Gut microbiome atlas model msp_0954, a genome-scale metabolic model of unclassified Sutterellaceae (metagenomic species pangenome msp_0954). It holds 5 reactions.
The model file names no subsystems; reactions are grouped by the subsystem or pathway that their identifiers have in BiGG, VMH, KEGG or MetaCyc, so a group may be only a fragment of its pathway.

reaction | equation | compartment | EC | gene rule | PMID
rxn00124: ATP:pyridoxal 5'-phosphotransferase | ATP + Pyridoxal -> ADP + Pyridoxal phosphate | cytosol | 2.7.1.35 | - | -
rxn01396: ATP:pyridoxal 5'-phosphotransferase | ATP + Pyridoxol -> ADP + Pyridoxine phosphate | cytosol | 2.7.1.35 | - | -
rxn01807: ATP:pyridoxal 5'-phosphotransferase | ATP + PM -> ADP + Pyridoxamine phosphate | cytosol | 2.7.1.35 | - | -
rxn03445: O-Phospho-4-hydroxy-L-threonine:2-oxoglutarate aminotransferase | 2-Oxoglutarate + 4-(Phosphonooxy)-threonine <-> L-Glutamate + 2-Oxo-3-hydroxy-4-phosphobutanoate | cytosol | 2.6.1.52 | - | -
rxn03446: O-Phospho-4-hydroxy-L-threonine phospho-lyase (adding water) | H2O + 4-(Phosphonooxy)-threonine -> Phosphate + H+ + 4-Hydroxy-L-threonine | cytosol | 4.2.3.1 | - | -